# Nutrient uptake > metal homeostasis > iron > long-distance iron transport > ferric-citrate complex transporter (FRD)

Organism: Trochodendron aralioides
Source: MapMan bin assignment (PLAZA 5.0)

Genes assigned to this bin (3):
- TAR633G0164
- TAR633G1823
- TAR623G1389

Identifier: 25.4.2.5.1
Parent bin: Nutrient uptake > metal homeostasis > iron > long-distance iron transport
